Vesicle trafficking > post-Golgi trafficking > vesicle tethering > HOPS/CORVET tethering complexes > component VPS16/VCL1
Lolium perenne, MapMan bin assignment (PLAZA 5.0)

Identifier: 22.3.4.9.2
Parent bin: Vesicle trafficking > post-Golgi trafficking > vesicle tethering > HOPS/CORVET tethering complexes

Genes assigned to this bin (1):
- V3.Lp_chr3_0G14430
